Purine salvage in Flocculibacter collagenilyticus SM1988

Genome GCF_016469335.1 (Gammaproteobacteria); 3 of 5 orthologous groups present.

- DeoD, Purine-nucleoside phosphorylase (COG0813; EC 2.4.2.1): HUU81_RS04690 (WP_199611106.1, 236 aa)
  (1) a purine D-ribonucleoside + phosphate = a purine nucleobase + alpha-D-ribose 1-phosphate. (2) a purine 2'-deoxy-D-ribonucleoside + phosphate = a purine nucleobase + 2-deoxy-alpha-D-ribose 1-phosphate
- Apt, Adenine/guanine phosphoribosyltransferases (COG0503; EC 2.4.2.7): HUU81_RS11300 (WP_199609055.1, 181 aa)
  AMP + diphosphate = 5-phospho-alpha-D-ribose 1-diphosphate + adenine
- Hpt1, Hypoxanthine phosphoribosyltransferase (COG2236; EC  2.4.2.8;EC 2.4.2.22): HUU81_RS15290 (WP_199609774.1, 186 aa)
  IMP + diphosphate = hypoxanthine + 5-phospho-alpha-D-ribose 1-diphosphate; XMP + diphosphate = xanthine + 5-phospho-alpha-D-ribose 1-diphosphate
Not found in this genome: XapA (COG0005), HptA (COG0634)
